EMBL GEMs Acinetobacter equi 114: Transport
Organism: Acinetobacter equi 114
54 reactions and 38 genes.
The model file names no subsystems; reactions are grouped by the subsystem or pathway that their identifiers have in BiGG, VMH, KEGG or MetaCyc, so a group may be only a fragment of its pathway.

1. 2 Phosphoglycolate transport inout via proton symport
   H+ [extracellular space] + 2-Phosphoglycolate [extracellular space] ⇌ 2-Phosphoglycolate [cytosol] + H+ [cytosol]

2. Agmatine/putrescine antiporter (periplasm)
   Putrescine [cytosol] + Agmatine [periplasm] ⇌ Agmatine [cytosol] + Putrescine [periplasm]
   Genes: WP_054580042.1 or WP_054580582.1 or WP_054581295.1

3. L asparagine reversible transport via proton symport
   L-Asparagine [extracellular space] + H+ [extracellular space] ⇌ L-Asparagine [cytosol] + H+ [cytosol]

4. L aspartate reversible transport via proton symport
   L-Aspartate [extracellular space] + H+ [extracellular space] ⇌ L-Aspartate [cytosol] + H+ [cytosol]
   Genes: WP_054582449.1

5. Butanesulfonate transport via ABC system
   ATP [cytosol] + H2O [cytosol] + Butanesulfonate [extracellular space] → ADP [cytosol] + H+ [cytosol] + Phosphate [cytosol] + Butanesulfonate [cytosol]

6. Cadminum transport out via antiport
   Cadmium [cytosol] + H+ [extracellular space] + Potassium [extracellular space] → H+ [cytosol] + Potassium [cytosol] + Cadmium [extracellular space]
   Genes: WP_054580874.1

7. Chromate transport out via proton antiport
   H+ [extracellular space] + Chromate [cytosol] → H+ [cytosol] + Chromate [extracellular space]

8. L cystine transport via ABC system
   ATP [cytosol] + H2O [cytosol] + L-Cystathionine [extracellular space] → ADP [cytosol] + L-Cystathionine [cytosol] + H+ [cytosol] + Phosphate [cytosol]

9. D-alanine transport via proton symport
   D-Alanine [extracellular space] + H+ [extracellular space] ⇌ D-Alanine [cytosol] + H+ [cytosol]
   Genes: WP_054582478.1 or WP_054582479.1

10. Dihydroxyacetone transport via facilitated diffusion
   Dihydroxyacetone [extracellular space] ⇌ Dihydroxyacetone [cytosol]

11. D-serine transport via proton symport
   H+ [extracellular space] + D-Serine [extracellular space] ⇌ H+ [cytosol] + D-Serine [cytosol]
   Genes: WP_054582478.1 or WP_054582479.1

12. Ethanesulfonate transport via ABC system
   ATP [cytosol] + H2O [cytosol] + Ethanesulfonate [extracellular space] → ADP [cytosol] + H+ [cytosol] + Phosphate [cytosol] + Ethanesulfonate [cytosol]

13. Iron (II) transport via ABC system
   ATP [cytosol] + H2O [cytosol] + Fe2+ [extracellular space] → ADP [cytosol] + Fe2+ [cytosol] + H+ [cytosol] + Phosphate [cytosol]
   Genes: WP_054580481.1

14. Ferric iron uptake, plasma membrane
   Fe3+ [extracellular space] → Fe3+ [cytosol]
   Genes: WP_054580161.1

15. Fumarate reversible transport via symport
   Fumarate [extracellular space] + H+ [extracellular space] ⇌ Fumarate [cytosol] + H+ [cytosol]
   Genes: WP_054582212.1

16. D-gluconate transport via proton symport, reversible
   D-Gluconate [extracellular space] + H+ [extracellular space] ⇌ D-Gluconate [cytosol] + H+ [cytosol]

17. D-glucuronate transport via proton symport, reversible
   D-Glucuronate [extracellular space] + H+ [extracellular space] ⇌ D-Glucuronate [cytosol] + H+ [cytosol]

18. L-glutamine transport via ABC system, EC 3.6.3.21
   ATP [cytosol] + H2O [cytosol] + L-Glutamine [extracellular space] → ADP [cytosol] + L-Glutamine [cytosol] + H+ [cytosol] + Phosphate [cytosol]
   Genes: WP_054581449.1 and WP_054581450.1 and WP_054581451.1 and WP_054582570.1

19. L glutamate transport via proton symport  reversible
   L-Glutamate [extracellular space] + H+ [extracellular space] ⇌ L-Glutamate [cytosol] + H+ [cytosol]
   Genes: WP_054580385.1 or WP_054581344.1 or WP_054582449.1

20. Na+/glutamate symport
   L-Glutamate [extracellular space] + Sodium [extracellular space] → L-Glutamate [cytosol] + Sodium [cytosol]
   Genes: WP_054580385.1 or WP_054581344.1

21. Hexadecanoate transport via proton symport
   H+ [periplasm] + Hexadecanoate (n-C16:0) [periplasm] → H+ [cytosol] + Hexadecanoate (n-C16:0) [cytosol]
   Genes: WP_054580620.1

22. L histidine reversible transport via proton symport
   H+ [extracellular space] + L-Histidine [extracellular space] ⇌ H+ [cytosol] + L-Histidine [cytosol]
   Genes: WP_054580042.1 or WP_054582243.1

23. L isoleucine reversible transport via proton symport
   H+ [extracellular space] + L-Isoleucine [extracellular space] ⇌ H+ [cytosol] + L-Isoleucine [cytosol]
   Genes: WP_054582127.1

24. Isethionate transport via ABC system
   ATP [cytosol] + H2O [cytosol] + Isethionate [extracellular space] → ADP [cytosol] + H+ [cytosol] + Phosphate [cytosol] + Isethionate [cytosol]

25. L leucine reversible transport via proton symport
   H+ [extracellular space] + L-Leucine [extracellular space] ⇌ H+ [cytosol] + L-Leucine [cytosol]
   Genes: WP_054582127.1

26. L-leucine transport in via sodium symport
   L-Leucine [periplasm] + Sodium [periplasm] ⇌ L-Leucine [cytosol] + Sodium [cytosol]
   Genes: WP_054581672.1 or WP_054582127.1

27. L lysine transport out via proton antiport reversible
   L-Lysine [cytosol] + H+ [extracellular space] → H+ [cytosol] + L-Lysine [extracellular space]
   Genes: WP_054582515.1

28. L malate reversible transport via proton symport
   H+ [extracellular space] + L-Malate [extracellular space] ⇌ H+ [cytosol] + L-Malate [cytosol]
   Genes: WP_054582212.1

29. Na+/malate symporter
   L-Malate [extracellular space] + Sodium [extracellular space] → L-Malate [periplasm] + Sodium [periplasm]

30. L-methionine transport via ABC system
   ATP [cytosol] + H2O [cytosol] + L-Methionine [extracellular space] → ADP [cytosol] + H+ [cytosol] + L-Methionine [cytosol] + Phosphate [cytosol]
   Genes: WP_054581695.1 and WP_054582173.1 and WP_054582176.1

31. Magnesium transport in/out via permease (no H+)
   Magnesium [extracellular space] → Magnesium [cytosol]
   Genes: WP_054582458.1

32. Sodium proton antiporter (H:NA is 2)
   Sodium [cytosol] + 2 H+ [extracellular space] → 2 H+ [cytosol] + Sodium [extracellular space]
   Genes: WP_054580449.1

33. Nickel transport via ABC system, EC 3.6.3.24
   ATP [cytosol] + H2O [cytosol] + Nickel [extracellular space] → ADP [cytosol] + H+ [cytosol] + Nickel [cytosol] + Phosphate [cytosol]

34. Nitrite transport in via proton symport, reversible
   H+ [extracellular space] + Nitrite [extracellular space] ⇌ H+ [cytosol] + Nitrite [cytosol]

35. Octadecanoate transport via proton symport
   H+ [periplasm] + Octadecanoate (n-C18:0) [periplasm] → H+ [cytosol] + Octadecanoate (n-C18:0) [cytosol]
   Genes: WP_054580182.1

36. Octadecenoate transport via proton symport
   H+ [periplasm] + Octadecenoate (n-C18:1) [periplasm] → H+ [cytosol] + Octadecenoate (n-C18:1) [cytosol]
   Genes: WP_054580182.1

37. L phenylalanine reversible transport via proton symport
   H+ [extracellular space] + L-Phenylalanine [extracellular space] ⇌ H+ [cytosol] + L-Phenylalanine [cytosol]
   Genes: WP_054580042.1 or WP_054581295.1

38. Phosphate transport via ABC system, EC 3.6.3.27
   ATP [cytosol] + H2O [cytosol] + Phosphate [extracellular space] → ADP [cytosol] + H+ [cytosol] + 2 Phosphate [cytosol]
   Genes: WP_054581448.1 or (WP_054581445.1 and WP_054581446.1 and WP_054581447.1 and WP_054581448.1)

39. Phosphate transport in/out via three Na+ symporter
   3 Sodium [extracellular space] + Phosphate [extracellular space] → 3 Sodium [cytosol] + Phosphate [cytosol]
   Genes: WP_054580686.1

40. SKMt2
   H+ [extracellular space] + Shikimate [extracellular space] ⇌ H+ [cytosol] + Shikimate [cytosol]
   Genes: WP_054581162.1

41. Sulfate transport in via proton symport
   H+ [extracellular space] + Sulfate [extracellular space] → H+ [cytosol] + Sulfate [cytosol]
   Genes: WP_054581897.1 or WP_054582264.1

42. Spermidine transport via ABC system, EC 3.6.3.31
   ATP [cytosol] + H2O [cytosol] + Spermidine [extracellular space] → ADP [cytosol] + H+ [cytosol] + Phosphate [cytosol] + Spermidine [cytosol]

43. Sulfur diffusion
   Sulfur [extracellular space] ⇌ Sulfur [cytosol]
   Genes: none (spontaneous)

44. Sulfoacetate transport via ABC system
   ATP [cytosol] + H2O [cytosol] + Sulfoacetate [extracellular space] → ADP [cytosol] + H+ [cytosol] + Phosphate [cytosol] + Sulfoacetate [cytosol]

45. Sulfate transport via ABC system, EC 3.6.3.25
   ATP [cytosol] + H2O [cytosol] + Sulfate [extracellular space] → ADP [cytosol] + H+ [cytosol] + Phosphate [cytosol] + Sulfate [cytosol]
   Genes: WP_054581897.1

46. Trehalose transport via PEP:Pyr PTS, EC 2.7.1.69
   Phosphoenolpyruvate [cytosol] + Trehalose [extracellular space] → Pyruvate [cytosol] + Alpha,alpha'-Trehalose 6-phosphate [cytosol]

47. L tryptophan reversible transport via proton symport
   H+ [extracellular space] + L-Tryptophan [extracellular space] ⇌ H+ [cytosol] + L-Tryptophan [cytosol]
   Genes: WP_054580042.1

48. Thiosulfate transport via ABC system, EC 3.6.3.25
   ATP [cytosol] + H2O [cytosol] + Thiosulfate [extracellular space] → ADP [cytosol] + H+ [cytosol] + Phosphate [cytosol] + Thiosulfate [cytosol]
   Genes: WP_054581897.1

49. L tyrosine reversible transport via proton symport
   H+ [extracellular space] + L-Tyrosine [extracellular space] ⇌ H+ [cytosol] + L-Tyrosine [cytosol]
   Genes: WP_054580042.1 or WP_054581295.1

50. Uracil transport in via proton symport
   H+ [extracellular space] + Uracil [extracellular space] → H+ [cytosol] + Uracil [cytosol]
   Genes: WP_054582298.1

51. Urate permease
   H+ [extracellular space] + Urate [extracellular space] ⇌ H+ [cytosol] + Urate [cytosol]
   Genes: WP_054580443.1

52. L valine reversible transport via proton symport
   H+ [extracellular space] + L-Valine [extracellular space] ⇌ H+ [cytosol] + L-Valine [cytosol]
   Genes: WP_054582127.1

53. Xanthine transport in via proton symport
   H+ [extracellular space] + Xanthine [extracellular space] → H+ [cytosol] + Xanthine [cytosol]
   Genes: WP_054580443.1 or WP_054581259.1

54. Zinc transport out via antiport
   Zinc [cytosol] + H+ [extracellular space] + Potassium [extracellular space] → H+ [cytosol] + Potassium [cytosol] + Zinc [extracellular space]
   Genes: WP_054580874.1

Genes: WP_054580042.1, WP_054580582.1, WP_054581295.1, WP_054582449.1, WP_054580874.1, WP_054582478.1, WP_054582479.1, WP_054580481.1, WP_054580161.1, WP_054582212.1, WP_054581449.1, WP_054581450.1, WP_054581451.1, WP_054582570.1, WP_054580385.1, WP_054581344.1, WP_054580620.1, WP_054582243.1, WP_054582127.1, WP_054581672.1, WP_054582515.1, WP_054581695.1, WP_054582173.1, WP_054582176.1, WP_054582458.1, WP_054580449.1, WP_054580182.1, WP_054581448.1, WP_054581445.1, WP_054581446.1, WP_054581447.1, WP_054580686.1, WP_054581162.1, WP_054581897.1, WP_054582264.1, WP_054582298.1, WP_054580443.1, WP_054581259.1